A KEGG organism pathway
Organism: Marinobacterium sediminicola (Prokaryotes > Bacteria > other Gammaproteobacteria > Marinobacterium)
Derived from the reference map by orthology, which does not show that the pathway is active here.

[Reactions]
  UDP-N-acetyl-alpha-D-glucosamine => UDP-N-acetyl-3-(1-carboxyvinyl)-D-glucosamine. Phosphoenolpyruvate + UDP-N-acetyl-alpha-D-glucosamine <=> UDP-N-acetyl-3-(1-carboxyvinyl)-D-glucosamine + Orthophosphate (R00660, EC 2.5.1.7). Catalysed by UDP-N-acetylglucosamine 1-carboxyvinyltransferase: murA (LN244_13320).
  UDP-N-acetyl-3-(1-carboxyvinyl)-D-glucosamine => UDP-N-acetylmuramate. UDP-N-acetylmuramate + NAD+ <=> UDP-N-acetyl-3-(1-carboxyvinyl)-D-glucosamine + NADH + H+ (R03191, EC 1.3.1.98). Catalysed by UDP-N-acetylmuramate dehydrogenase: murB (LN244_08885).
  UDP-N-acetylmuramate => UDP-N-acetylmuramoyl-L-alanine. ATP + UDP-N-acetylmuramate + L-Alanine <=> ADP + Orthophosphate + UDP-N-acetylmuramoyl-L-alanine (R03193, EC 6.3.2.8). Catalysed by UDP-N-acetylmuramate--alanine ligase: murC (LN244_05250).
  UDP-N-acetylmuramoyl-L-alanine => UDP-N-acetylmuramoyl-L-alanyl-D-glutamate. ATP + UDP-N-acetylmuramoyl-L-alanine + D-Glutamate <=> ADP + Orthophosphate + UDP-N-acetylmuramoyl-L-alanyl-D-glutamate (R02783, EC 6.3.2.9). Catalysed by UDP-N-acetylmuramoylalanine--D-glutamate ligase: murD (LN244_05235).
  UDP-N-acetylmuramoyl-L-alanyl-gamma-D-glutamyl-L-lysine + D-Alanyl-D-alanine => UDPMurNAc(oyl-L-Ala-D-gamma-Glu-L-Lys-D-Ala-D-Ala). ATP + UDP-N-acetylmuramoyl-L-alanyl-gamma-D-glutamyl-L-lysine + D-Alanyl-D-alanine <=> ADP + Orthophosphate + UDPMurNAc(oyl-L-Ala-D-gamma-Glu-L-Lys-D-Ala-D-Ala) (R04573, EC 6.3.2.10). Catalysed by UDP-N-acetylmuramoyl-tripeptide--D-alanyl-D-alanine ligase: LN244_05225.
  UDPMurNAc(oyl-L-Ala-D-gamma-Glu-L-Lys-D-Ala-D-Ala) + di-trans,poly-cis-Undecaprenyl phosphate => MurAc(oyl-L-Ala-D-gamma-Glu-L-Lys-D-Ala-D-Ala)-diphospho-undecaprenol. UDPMurNAc(oyl-L-Ala-D-gamma-Glu-L-Lys-D-Ala-D-Ala) + di-trans,poly-cis-Undecaprenyl phosphate <=> UMP + MurAc(oyl-L-Ala-D-gamma-Glu-L-Lys-D-Ala-D-Ala)-diphospho-undecaprenol (R05629, EC 2.7.8.13). Catalysed by phospho-N-acetylmuramoyl-pentapeptide-transferase: mraY (LN244_05230).
  MurAc(oyl-L-Ala-D-gamma-Glu-L-Lys-D-Ala-D-Ala)-diphospho-undecaprenol => Undecaprenyl-diphospho-N-acetylmuramoyl-(N-acetylglucosamine)-L-alanyl-gamma-D-glutamyl-L-lysyl-D-alanyl-D-alanine. MurAc(oyl-L-Ala-D-gamma-Glu-L-Lys-D-Ala-D-Ala)-diphospho-undecaprenol + UDP-N-acetyl-alpha-D-glucosamine <=> Undecaprenyl-diphospho-N-acetylmuramoyl-(N-acetylglucosamine)-L-alanyl-gamma-D-glutamyl-L-lysyl-D-alanyl-D-alanine + UDP (R05662, EC 2.4.1.227). Catalysed by UDP-N-acetylglucosamine--N-acetylmuramyl-(pentapeptide) pyrophosphoryl-undecaprenol N-acetylglucosamine transferase: murG (LN244_05245).
  UDP-N-acetylmuramoyl-L-alanyl-D-glutamate => UDP-N-acetylmuramoyl-L-alanyl-gamma-D-glutamyl-meso-2,6-diaminopimelate. ATP + UDP-N-acetylmuramoyl-L-alanyl-D-glutamate + meso-2,6-Diaminoheptanedioate <=> ADP + Orthophosphate + UDP-N-acetylmuramoyl-L-alanyl-gamma-D-glutamyl-meso-2,6-diaminopimelate (R02788, EC 6.3.2.13). Catalysed by UDP-N-acetylmuramoyl-L-alanyl-D-glutamate--2,6-diaminopimelate ligase: LN244_05220.
  UDP-N-acetylmuramoyl-L-alanyl-gamma-D-glutamyl-meso-2,6-diaminopimelate + D-Alanyl-D-alanine => UDP-N-acetylmuramoyl-L-alanyl-D-glutamyl-6-carboxy-L-lysyl-D-alanyl-D-alanine. ATP + UDP-N-acetylmuramoyl-L-alanyl-gamma-D-glutamyl-meso-2,6-diaminopimelate + D-Alanyl-D-alanine <=> ADP + Orthophosphate + UDP-N-acetylmuramoyl-L-alanyl-D-glutamyl-6-carboxy-L-lysyl-D-alanyl-D-alanine (R04617, EC 6.3.2.10). Catalysed by UDP-N-acetylmuramoyl-tripeptide--D-alanyl-D-alanine ligase: LN244_05225.
  UDP-N-acetylmuramoyl-L-alanyl-D-glutamyl-6-carboxy-L-lysyl-D-alanyl-D-alanine + di-trans,poly-cis-Undecaprenyl phosphate => Undecaprenyl-diphospho-N-acetylmuramoyl-L-alanyl-D-glutamyl-meso-2,6-diaminopimeloyl-D-alanyl-D-alanine. UDP-N-acetylmuramoyl-L-alanyl-D-glutamyl-6-carboxy-L-lysyl-D-alanyl-D-alanine + di-trans,poly-cis-Undecaprenyl phosphate <=> UMP + Undecaprenyl-diphospho-N-acetylmuramoyl-L-alanyl-D-glutamyl-meso-2,6-diaminopimeloyl-D-alanyl-D-alanine (R05630, EC 2.7.8.13). Catalysed by phospho-N-acetylmuramoyl-pentapeptide-transferase: mraY.
  Undecaprenyl-diphospho-N-acetylmuramoyl-L-alanyl-D-glutamyl-meso-2,6-diaminopimeloyl-D-alanyl-D-alanine => Undecaprenyl-diphospho-N-acetylmuramoyl-(N-acetylglucosamine)-L-alanyl-D-glutamyl-meso-2,6-diaminopimeloyl-D-alanyl-D-alanine. Undecaprenyl-diphospho-N-acetylmuramoyl-L-alanyl-D-glutamyl-meso-2,6-diaminopimeloyl-D-alanyl-D-alanine + UDP-N-acetyl-alpha-D-glucosamine <=> Undecaprenyl-diphospho-N-acetylmuramoyl-(N-acetylglucosamine)-L-alanyl-D-glutamyl-meso-2,6-diaminopimeloyl-D-alanyl-D-alanine + UDP (R05032, EC 2.4.1.227). Catalysed by UDP-N-acetylglucosamine--N-acetylmuramyl-(pentapeptide) pyrophosphoryl-undecaprenol N-acetylglucosamine transferase: murG.
  UDP-N-acetyl-3-(1-carboxyvinyl)-D-glucosamine => UDP-N-acetylmuramate. UDP-N-acetylmuramate + NADP+ <=> UDP-N-acetyl-3-(1-carboxyvinyl)-D-glucosamine + NADPH + H+ (R03192, EC 1.3.1.98). Catalysed by UDP-N-acetylmuramate dehydrogenase: murB.
  D-Alanine <=> D-Alanyl-D-alanine. ATP + 2 D-Alanine <=> ADP + Orthophosphate + D-Alanyl-D-alanine (R01150, EC 6.3.2.4). Catalysed by D-alanine-D-alanine ligase: LN244_05255.
  trans,trans-Farnesyl diphosphate => di-trans,poly-cis-Undecaprenyl diphosphate. trans,trans-Farnesyl diphosphate + 8 Isopentenyl diphosphate <=> di-trans,poly-cis-Undecaprenyl diphosphate + 8 Diphosphate (R06447, EC 2.5.1.31). Catalysed by undecaprenyl diphosphate synthase: uppS (LN244_02375).
  di-trans,poly-cis-Undecaprenyl diphosphate => di-trans,poly-cis-Undecaprenyl phosphate. di-trans,poly-cis-Undecaprenyl diphosphate + H2O <=> di-trans,poly-cis-Undecaprenyl phosphate + Orthophosphate (R05627, EC 3.6.1.27). Catalysed by undecaprenyl-diphosphatase: LN244_03970; undecaprenyl-diphosphatase: LN244_16065.

[Other genes on the map]
  mtgA (LN244_13120): monofunctional biosynthetic peptidoglycan transglycosylase [K03814; EC 2.4.99.28]
  LN244_01520: penicillin-binding protein 1A [K05366; EC 2.4.99.28, 3.4.16.4]
  mrcB (LN244_14535): penicillin-binding protein 1B [K05365; EC 2.4.99.28, 3.4.16.4]
  pbpC (LN244_06535): penicillin-binding protein 1C [K05367; EC 2.4.99.28]
  ftsW (LN244_05240): putative lipid II flippase FtsW [K03588; EC 2.4.99.28]
  rodA (LN244_02070): rod shape-determining protein RodA [K05837; EC 2.4.99.28]
  mrdA (LN244_02065): penicillin-binding protein 2 [K05515; EC 3.4.16.4]
  LN244_05215: penicillin-binding protein 2 [K03587; EC 3.4.16.4]
  LN244_02085: D-alanyl-D-alanine carboxypeptidase [K07258; EC 3.4.16.4]
  dacB (LN244_03090): D-alanyl-D-alanine carboxypeptidase/D-alanyl-D-alanine-endopeptidase [K07259; EC 3.4.16.4, 3.4.21.-]

The pathway described above: Peptidoglycan biosynthesis - Marinobacterium sediminicola
KEGG pathway msec00550
Class: Metabolism > Glycan biosynthesis and metabolism
